# PPAR signaling pathway - Emys orbicularis (European pond turtle)
KEGG pathway eob03320
Organism: Emys orbicularis (European pond turtle) (Eukaryotes > Animals > Reptiles > Testudines)
Genes are placed on KEGG's reference pathway by orthology. The organism may not use every step.
Only part of this genome's gene assignments is listed here.
Class: Organismal Systems > Endocrine system

Peroxisome proliferator-activated receptors (PPARs) are nuclear hormone receptors that are activated by fatty acids and their derivatives. PPAR has three subtypes (PPARalpha, beta/delta, and gamma) showing different expression patterns in vertebrates. Each of them is encoded in a separate gene and binds fatty acids and eicosanoids. PPARalpha plays a role in the clearance of circulating or cellular lipids via the regulation of gene expression involved in lipid metabolism in liver and skeletal muscle. PPARbeta/delta is involved in lipid oxidation and cell proliferation. PPARgamma promotes adipocyte differentiation to enhance blood glucose uptake.

Interactions and regulation (reference wiring, genes placed by orthology):
Leukotriene B4/8(S)-HETE activates PPARA by phosphorylation.
9-cis-Retinoic acid activates RXRA/RXRG by phosphorylation.
The complex of PPARA + RXRA/RXRG induces expression of HMGCS1, SCD5/SCD/135881655 [SCD], 135878483 [FADS2], 135874930 [CYP7A1], NR1H3, DBI, SLC27A4/SLC27A1, ACSL1 group (ACSL1, ACSL5, ACSL6, ACSL4, ACSL3), EHHADH, ACAA1, SCP2, ACOX3/ACOX1, CPT1A/CPT1B, CPT2 and ACADM.
The complex of PPARD + RXRA/RXRG induces expression of CPT1A/CPT1B, ACADL, ACOX3/ACOX1, ILK, PDPK1 and UBC/UBB.
9(S)-HODE/13(S)-HODE activates PPARG by phosphorylation.
The complex of PPARG + RXRA/RXRG induces expression of SCD5/SCD/135881655 [SCD], NR1H3, SLC27A4/SLC27A1, CD36, ACSL1 group, CPT1A/CPT1B, PCK1 and GK.

Genes:
ACOX3 (135879171): acyl-CoA oxidase [K00232; EC 1.3.3.6]
ACOX1 (135887870): acyl-CoA oxidase [K00232; EC 1.3.3.6]
ACADM (135882403): acyl-CoA dehydrogenase [K00249; EC 1.3.8.7]
ACADL (135885693): long-chain-acyl-CoA dehydrogenase [K00255; EC 1.3.8.8]
135874930: cholesterol 7alpha-monooxygenase [K00489; EC 1.14.14.23]
SCD5 (135879309): stearoyl-CoA desaturase (Delta-9 desaturase) [K00507; EC 1.14.19.1]
SCD (135881122): stearoyl-CoA desaturase (Delta-9 desaturase) [K00507; EC 1.14.19.1]
135881655: stearoyl-CoA desaturase (Delta-9 desaturase) [K00507; EC 1.14.19.1]
GK (135879875): glycerol kinase [K00864; EC 2.7.1.30]
PCK1 (135886834): phosphoenolpyruvate carboxykinase (GTP) [K01596; EC 4.1.1.32]
HMGCS1 (135880333): hydroxymethylglutaryl-CoA synthase [K01641; EC 2.3.3.10]
ACSL1 (135879369): long-chain-fatty-acid---CoA ligase [K01897; EC 6.2.1.3]
ACSL5 (135880774): long-chain-fatty-acid---CoA ligase [K01897; EC 6.2.1.3]
ACSL6 (135883153): long-chain-fatty-acid---CoA ligase [K01897; EC 6.2.1.3]
ACSL4 (135883651): long-chain-fatty-acid---CoA ligase [K01897; EC 6.2.1.3]
ACSL3 (135884074): long-chain-fatty-acid---CoA ligase [K01897; EC 6.2.1.3]
PPARD (135877476): peroxisome proliferator-activated receptor delta [K04504]
CD36 (135889045): CD36 antigen [K06259]
ILK (135884344): integrin-linked kinase [K06272; EC 2.7.11.1]
PDPK1 (135884951): 3-phosphoinositide dependent protein kinase-1 [K06276; EC 2.7.11.1]
PPARA (135875651): peroxisome proliferator-activated receptor alpha [K07294]
ACAA1 (135874126): acetyl-CoA acyltransferase 1 [K07513; EC 2.3.1.16]
EHHADH (135883944): enoyl-CoA hydratase / 3-hydroxyacyl-CoA dehydrogenase / 3,2-trans-enoyl-CoA isomerase [K07514; EC 4.2.1.17, 1.1.1.35, 5.3.3.8]
RXRA (135891218): retinoid X receptor alpha [K08524]
RXRG (135882327): retinoid X receptor gamma [K08526]
PPARG (135880878): peroxisome proliferator-activated receptor gamma [K08530]
NR1H3 (135877281): liver X receptor alpha [K08536]
SLC27A4 (135891290): solute carrier family 27 (fatty acid transporter), member 1/4 [K08745; EC 6.2.1.-]
SLC27A1 (135891887): solute carrier family 27 (fatty acid transporter), member 1/4 [K08745; EC 6.2.1.-]
DBI (135885434): diazepam-binding inhibitor (GABA receptor modulator, acyl-CoA-binding protein) [K08762]
SCP2 (135882181): sterol carrier protein 2 [K08764; EC 2.3.1.176]
CPT1A (135878709): carnitine O-palmitoyltransferase 1, liver isoform [K08765; EC 2.3.1.21]
CPT2 (135882829): carnitine O-palmitoyltransferase 2 [K08766; EC 2.3.1.21]
UBC (135890634): ubiquitin B/C [K08770]
UBB (135890997): ubiquitin B/C [K08770]
135878483: acyl-CoA 6-desaturase (Delta-6 desaturase) [K10226; EC 1.14.19.3]
CPT1B (135876189): carnitine O-palmitoyltransferase 1, muscle isoform [K19523; EC 2.3.1.21]
